EMBL GEMs Rhizobium oryziradicis N19: Carbohydrates and related molecules
Organism: Rhizobium oryziradicis N19
10 reactions and 6 genes.
The model file names no subsystems; reactions are grouped by the subsystem or pathway that their identifiers have in BiGG, VMH, KEGG or MetaCyc, so a group may be only a fragment of its pathway.

1. Aldehyde dehydrogenase  propanal  NAD (ALDD3)
   H2O + NAD+ + Propanal → 2 H+ + NADH + Propionate (n-C3:0)  (cytosol)
   Genes: WP_075641720.1

2. Aldehyde dehydrogenase  aminoacetaldehyde  NAD (ALDD31_1)
   H2O + NAD+ + Aminoacetaldehyde → Glycine + H+ + NADH  (cytosol)
   Genes: WP_075641720.1

3. Aldehyde dehydrogenase  hexanal  NAD (ALDD6), EC 1.2.1.3, 1.2.1.36, 1.2.1.48
   H2O + NAD+ + Hexanal → 2 H+ + Hexanoate (n-C6:0) + NADH  (cytosol)
   Genes: WP_075641720.1

4. FORAMD, EC 3.5.1.49
   H2O + Formamide → Formate + Ammonium  (cytosol)
   Genes: WP_075641235.1

5. Galactarate dehydratase (GALCTD_1), EC 4.2.1.42
   D Galactarate → H2O + 5 Dehydro 4 deoxy D glucarate  (cytosol)
   Genes: WP_075637800.1

6. 5 dehydro 4 deoxyglucarate aldolase (GLCRAL_1), EC 4.1.2.20
   5 Dehydro 4 deoxy D glucarate → Pyruvate + 2 Hydroxy 3 oxopropanoate  (cytosol)

7. 2 hydroxy 3 oxopropionate reductase  NAD (HOXPRx), EC 1.1.1, 1.1.1.60
   (R)-Glycerate + NAD+ ⇌ H+ + NADH + 2 Hydroxy 3 oxopropanoate  (cytosol)
   Genes: WP_075640719.1

8. Inositol catabolic reactions  lumped (INSCR)
   ATP + 2-Inosose → ADP + Dihydroxyacetone phosphate + 2 H+ + Malonate semialdehyde  (cytosol)

9. Alpha N arabinofuranosidase (LAAF)
   3 H2O + Alpha L Arabinan → 3 L-Arabinose  (extracellular space)
   Genes: WP_075637518.1

10. Maltodextrin glucosidase  dextrin (MLTG6)
   2 H2O + Dextrin → 2 D-Glucose  (cytosol)
   Genes: WP_075639808.1